EMBL GEMs Psychroflexus tropicus DSM 15496: Tyrosine metabolism
Organism: Psychroflexus tropicus DSM 15496
6 reactions and 4 genes.
The model file names no subsystems; reactions are grouped by the subsystem or pathway that their identifiers have in BiGG, VMH, KEGG or MetaCyc, so a group may be only a fragment of its pathway.

- 3-(4-Hydroxyphenyl)pyruvate + O2 -> CO2 + Homogentisate in the cytosol. 4 Hydroxyphenylpyruvateoxygen oxidoreductase (EC 1.13.11.27), encoded by WP_019037466.1.
- O2 + Homogentisate -> H+ + 4 Maleylacetoacetate in the cytosol. Homogentisateoxygen 1 2 oxidoreductase  decyclizing (EC 1.13.11.5), encoded by WP_019037467.1.
- 4 Maleylacetoacetate -> 4 Fumarylacetoacetate in the cytosol. Maleylacetoacetate isomerase (EC 5.2.1.2), no gene assigned.
- H2O + 4 Fumarylacetoacetate -> Acetoacetate + Fumarate + H+ in the cytosol. Fumarylacetoacetase (EC 3.7.1.2), encoded by WP_019038084.1.
- H2O + NAD+ + 2-Hydroxy-5-carboxymethylmuconate-Semialdehyde -> 2 H+ + NADH + 5-Carboxymethyl-2-hydroxymuconate in the cytosol. 4 carboxy 2 hydroxymuconate 6 semialdehyde dehydrogenase (EC 1.2.1.60), no gene assigned.
- 2-Hydroxyhepta-2-4-dienedioate <-> 2-Oxohept-3-ene-1,7-dioate in the cytosol. 2-hydroxyhepta-2,4-diene-1,7-dioate isomerase, encoded by WP_019038935.1.

Genes: WP_019037466.1, WP_019038084.1, WP_019037467.1, WP_019038935.1